# Other types of O-glycan biosynthesis - Rhodamnia argentea (silver malletwood)
KEGG pathway rarg00514
Organism: Rhodamnia argentea (silver malletwood) (Eukaryotes > Plants > Eudicots > Myrtle family)
The steps and any description are KEGG's general ones. This genome's genes are matched to them by orthology.
Class: Metabolism > Glycan biosynthesis and metabolism

O-linked glycosylation is the attachment of monosaccharides to the hydroxyl groups of amino acids, mostly serine and threonine, and is found in eukaryotes, archaea and bacteria. O-glycans exhibit diverse types of modifications where the innermost monosaccharide is N-acetylgalactosamine (map00512), mannose in mammals (map00515), and others (this map) including N-acetylglucosamine, fucose, glucose, galactose, mannose in yeast and arabinose in plants.

Reactions
* GDP-L-fucose + [Protein]-L-serine <=> GDP + G13052 (R09295, EC 2.4.1.221). Catalysed by peptide-O-fucosyltransferase: 115736373, 115744752.
* UDP-N-acetyl-D-glucosamine + [Protein]-L-serine <=> UDP + G12573 (R09304, EC 2.4.1.255). Catalysed by protein O-GlcNAc transferase: 115732568, 115741937.

Other genes on the map
* 115741332: peptidyl serine alpha-galactosyltransferase [K20781; EC 2.4.1.-]
* 115735208: hydroxyproline O-arabinosyltransferase NOD3-like [K20782; EC 2.4.2.58]
* 115742179: hydroxyproline O-arabinosyltransferase RDN2 isoform X2 [K20782; EC 2.4.2.58]
* 115743519: hydroxyproline O-arabinosyltransferase 1 [K20782; EC 2.4.2.58]
* 115756539: hydroxyproline O-arabinosyltransferase 3-like isoform X1 [K20782; EC 2.4.2.58]
* 115735625: arabinosyltransferase RRA3-like [K20783; EC 2.4.2.-]
* 115751633: arabinosyltransferase RRA3 [K20783; EC 2.4.2.-]
* 115747955: arabinosyltransferase XEG113 isoform X1 [K20784; EC 2.4.2.-]
